Organism: Candidatus Tokpelaia hoelldoblerii, genome GCA_002005325.1 (Alphaproteobacteria); 8 of 46 orthologous groups of one pathway present.

- Cas3, CRISPR-Cas type I system-associated endonuclease/helicase Cas3 (COG1203): BHV28_05900 (AQS41295.1, 760 aa)
- Cas2, CRISPR/Cas system-associated endoribonuclease Cas2 (COG1343): BHV28_05960 (AQS41301.1, 96 aa)
- Cas4, CRISPR/Cas system-associated exonuclease Cas4, RecB family (COG1468): BHV28_05940 (AQS41299.1, 223 aa)
- Cas1, CRISPR-Cas system-associated integrase Cas1 (COG1518): BHV28_05950 (AQS41300.1, 344 aa), BHV28_06330 (AQS41336.1, 315 aa)
- Cas5, CRISPR/Cas system-associated protein Cas5, RAMP superfamily (COG1688): BHV28_05910 (AQS41296.1, 222 aa)
- Cas9, CRISPR-Cas system type-II protein Cas9 (COG3513): BHV28_06320 (AQS41335.1, 1091 aa)
- Cas7, CRISPR-Cas system type I effector complex subunit Cas7,  RAMP superfamily (COG3649): BHV28_05930 (AQS41298.1, 315 aa)
- Cas8c, CRISPR-Cas system type I-C effector complex large subunit Cas8c (COG5941): BHV28_05920 (AQS41297.1, 596 aa)
Not found in this genome: Csm5 (COG1332), Cmr4 (COG1336), Csm3 (COG1337), Cas10 (COG1353), Cmr1 (COG1367), Csm2 (COG1421), Csx1 (COG1517), Csm4 (COG1567), Cas6 (COG1583), Cmr6 (COG1604), Cmr3 (COG1769), Cas7 (COG1857), Cas3 (COG2254), Cmr5 (COG3337), Csa3 (COG3415), Csm6 (COG4006), Cas4 (COG4343), Cas6a (COG5551), Cas10d (COG5930), Cas12a (COG5931), Cas3f (COG5932), Cas5f (COG5933), Cas6e (COG5934), Cas6f (COG5935), Cas7f (COG5936), Cas8a4 (COG5937), Cas8b1 (COG5938), Cas8b2 (COG5939), Cas8b3 (COG5940), Cas8e (COG5942), Cas8f (COG5943), Cas8g1 (COG5944), Csb1gr7 (COG5945), Csb5gr5 (COG5946), Csc1gr5 (COG5947), Csc2gr7 (COG5948), Cse2gr11 (COG5949), Csx10gr5 (COG5950)

Pathway or system: CRISPR-Cas system.
